Poly-(R)-3-hydroxybutanoate biosynthesis in Novosphingobium aromaticivorans DSM 12444

Class: Biopolymer metabolism. Proteins placed by automatic annotation (unreviewed entries).

Other members. Genes: Saro_3550 (A4XEP9)
